Pathway: Carbon fixation pathways in prokaryotes - Vitreoscilla massiliensis
KEGG pathway vms00720
Organism: Vitreoscilla massiliensis (Prokaryotes > Bacteria > Betaproteobacteria > Vitreoscilla)
Projected from a reference pathway through KEGG orthologs, so not all of it need apply to this organism.
Only part of this genome's gene assignments is listed here.
Class: Metabolism > Energy metabolism

Carbon fixation is an important pathway for autotrophs living in various environments. Plants and cyanobacteria fix CO2 as organic compounds using solar energy mainly by the reductive pentose phosphate cycle (also called Calvin cycle, Calvin-Benson cycle, or Calvin-Benson-Bassham cycle). There are, at least, five additional carbon fixation pathways known to exist in autotrophic bacteria and archaea, which differ in reducing compounds, energy source, and oxygen sensitivity of enzymes. (i) The reductive citric acid cycle (Arnon-Buchanan cycle) is found in microaerophiles and anaerobes, such as green sulfur bacteria. In one complete turn of this cycle, four molecules of CO2 are fixed by the enzymes that are sensitive to oxygen, resulting in the production of one molecule of oxaloacetate, which is itself an intermediate of the cycle. (ii) The reductive acetyl-CoA pathway (Wood-Ljungdahl pathway) is found in strictly anaerobic bacteria and archaea (Proteobacteria, Planctomycetes, Spirochaetes, and Euryarchaeota), some of which are methane-forming. A bifunctional enzyme, carbon monoxide dehydrogenase/acetyl-CoA synthase, catalyzes the reactions from CO2 to CO and from CO2 to a methyl group, and then to generate acetyl-CoA. (iii) The 3-hydroxypropionate bicycle is found in some green non-sulphur bacteria of the family Chloroflexaceae. In one complete turn of this bicycle, three molecules of bicarbonate are converted into one molecule of pyruvate. In addition, this bicycle provides the secondary benefit of useful intermediates for biosynthesis: acetyl-CoA, glyoxylate, and succinyl-CoA. (iv) The hydroxypropionate-hydroxybutyrate cycle is found in aerobic Crenarchaeota, Acidianus, Metallosphaera, and Sulfolobales. Some of the intermediates and the carboxylation reactions are the same as in the 3-hydroxypropionate bicycle. One complete turn of this cycle generates two molecules of acetyl-CoA, one of which is reutilized in the the cycle and the other is removed for cell material biosynthesis. (v) The dicarboxylate-hydroxybutyrate cycle was named after its intermediates: succinate (a kind of dicarboxylate) and hydroxybutyrate. This cycle has been found only in Ignicoccus hospitals, a strictly anaerobic hyperthermophilic archaea. Recent genome study suggests that this cycle may exist in Desulfurococcales (to which Ignicoccus belongs) and Thermoproteales (a taxon close to the origin of archaea). The first half of the cycle, from acetyl-CoA to succinate-CoA, corresponds to the reductive citric acid cycle and the latter half of the cycle, from succinate-CoA to two molecules of acetyl-CoA, corresponds to the hydroxypropionate-hydroxybutyrate cycle.

Phosphate acetyltransferase-acetate kinase pathway, acetyl-CoA => acetate (module M00579, complete in this genome):
(1) Acetyl-CoA <=> Acetyl phosphate. Acetyl-CoA + Orthophosphate <=> CoA + Acetyl phosphate (R00230, EC 2.3.1.8). Catalysed by phosphate acetyltransferase: pta (LVJ82_14125).
(2) Acetyl phosphate <=> Acetate. ATP + Acetate <=> ADP + Acetyl phosphate (R00315, EC 2.7.2.1). Catalysed by acetate kinase: LVJ82_04025.

Reductive citrate cycle (Arnon-Buchanan cycle) (module M00173, partly present):
(1) Acetyl-CoA => Pyruvate. Reaction R01196 or R10866.
(2) Pyruvate => Phosphoenolpyruvate. ATP + Pyruvate + H2O <=> AMP + Phosphoenolpyruvate + Orthophosphate (R00199, EC 2.7.9.2). Catalysed by pyruvate, water dikinase: ppsA (LVJ82_05435).
(3) Phosphoenolpyruvate => Oxaloacetate. Orthophosphate + Oxaloacetate <=> H2O + Phosphoenolpyruvate + CO2 (R00345, EC 4.1.1.31). Catalysed by phosphoenolpyruvate carboxylase: ppc (LVJ82_07125).
(4) Oxaloacetate => (S)-Malate. (S)-Malate + NAD+ <=> Oxaloacetate + NADH + H+ (R00342, EC 1.1.1.37). Catalysed by malate dehydrogenase: LVJ82_11170.
(5) (S)-Malate <=> Fumarate. (S)-Malate <=> Fumarate + H2O (R01082, EC 4.2.1.2). Catalysed by fumarate hydratase, class I: LVJ82_02440; fumarate hydratase, class II: fumC (LVJ82_02675).
(6) Fumarate <=> Succinate. Quinone + Succinate <=> Hydroquinone + Fumarate (R02164, EC 1.3.5.1). Catalysed by succinate dehydrogenase flavoprotein subunit: sdhA (LVJ82_11190); succinate dehydrogenase iron-sulfur subunit: LVJ82_11195; succinate dehydrogenase cytochrome b subunit: sdhC (LVJ82_11180); succinate dehydrogenase membrane anchor subunit: sdhD (LVJ82_11185).
(7) Succinate => Succinyl-CoA. ATP + Succinate + CoA <=> ADP + Orthophosphate + Succinyl-CoA (R00405, EC 6.2.1.5). Catalysed by succinyl-CoA synthetase alpha subunit: sucD (LVJ82_11240); succinyl-CoA synthetase beta subunit: sucC (LVJ82_11235).
(8) Succinyl-CoA => 2-Oxoglutarate. Reaction R01197.
(9) 2-Oxoglutarate => Isocitrate. Isocitrate + NADP+ <=> 2-Oxoglutarate + CO2 + NADPH + H+ (R00267, EC 1.1.1.42). Catalysed by isocitrate dehydrogenase: icd (LVJ82_18150), LVJ82_18155.
(10) Isocitrate => cis-Aconitate. Isocitrate <=> cis-Aconitate + H2O (R01900, EC 4.2.1.3). Catalysed by aconitate hydratase: acnA (LVJ82_13690); aconitate hydratase 2 / 2-methylisocitrate dehydratase: acnB (LVJ82_14730).
(11) cis-Aconitate => Citrate. Citrate <=> cis-Aconitate + H2O (R01325, EC 4.2.1.3). Catalysed by aconitate hydratase: acnA; aconitate hydratase 2 / 2-methylisocitrate dehydratase: acnB.
(12) Citrate => (3S)-Citryl-CoA. Reaction R01322.
(13) (3S)-Citryl-CoA => Oxaloacetate + Acetyl-CoA. Reaction R00354.

Further reactions:
Acetyl-CoA => Malonyl-CoA. ATP + Acetyl-CoA + HCO3- <=> ADP + Orthophosphate + Malonyl-CoA (R00742, EC 6.4.1.2). Catalysed by acetyl-CoA carboxylase, biotin carboxylase subunit: accC (LVJ82_00365), LVJ82_01710; acetyl-CoA carboxylase carboxyl transferase subunit alpha: LVJ82_14240; acetyl-CoA carboxylase carboxyl transferase subunit beta: accD (LVJ82_12780); acetyl-CoA carboxylase biotin carboxyl carrier protein: accB (LVJ82_00360), LVJ82_01715.
Acetoacetyl-CoA => Acetyl-CoA. 2 Acetyl-CoA <=> CoA + Acetoacetyl-CoA (R00238, EC 2.3.1.9). Catalysed by acetyl-CoA C-acetyltransferase: LVJ82_11390, LVJ82_16430.
10-Formyltetrahydrofolate => 5,10-Methenyltetrahydrofolate. 5,10-Methenyltetrahydrofolate + H2O <=> 10-Formyltetrahydrofolate + H+ (R01655, EC 3.5.4.9). Catalysed by methylenetetrahydrofolate dehydrogenase (NADP+) / methenyltetrahydrofolate cyclohydrolase: folD (LVJ82_06565).
5,10-Methenyltetrahydrofolate => 5,10-Methylenetetrahydrofolate. 5,10-Methylenetetrahydrofolate + NADP+ <=> 5,10-Methenyltetrahydrofolate + NADPH (R01220, EC 1.5.1.5). Catalysed by methylenetetrahydrofolate dehydrogenase (NADP+) / methenyltetrahydrofolate cyclohydrolase: folD.
5,10-Methylenetetrahydrofolate => 5-Methyltetrahydrofolate. 5-Methyltetrahydrofolate + NAD+ <=> 5,10-Methylenetetrahydrofolate + NADH + H+ (R07168, EC 1.5.1.54). Catalysed by methylenetetrahydrofolate reductase (NADH): metF (LVJ82_08125).
Acetate => Acetyl-CoA. ATP + Acetate + CoA <=> AMP + Diphosphate + Acetyl-CoA (R00235, EC 6.2.1.1). Catalysed by acetyl-CoA synthetase: acs (LVJ82_01435).

Modules complete in this genome:
Phosphate acetyltransferase-acetate kinase pathway, acetyl-CoA => acetate (M00579)
